Tsukamurella sp. FG11
=====================

Carbohydrate-active enzymes of this genome, by CAZy family (locus or protein name [GenBank protein]).
Taxonomy ID: 2201359
Lineage: cellular organisms; Bacteria; Bacillati; Actinomycetota; Actinomycetes; Mycobacteriales; Tsukamurellaceae; Tsukamurella; unclassified Tsukamurella
Glycoside Hydrolases (GH) in 23 proteins; GlycosylTransferases (GT) in 46 proteins; Carbohydrate Esterases (CE) in 7 proteins; Carbohydrate-Binding Modules (CBM) in 4 proteins

GH3
  DJ580_11570 [QNF51456.1]
  DJ580_11575 (fragment) [QNF51457.1]
  DJ580_17745 [QNF52514.1]
GH5
  DJ580_01615 [QNF53301.1]
GH13
  DJ580_13145 [QNF51724.1]
  DJ580_09220 (TreY) [QNF51044.1]
  DJ580_13555 [QNF51794.1]
  DJ580_12330 [QNF51585.1]
GH15
  DJ580_04725 [QNF53359.1]
GH27
  DJ580_08380 [QNF50901.1]
GH32
  DJ580_11355 [QNF53520.1]
GH38
  DJ580_04720 [QNF50284.1]
GH57
  DJ580_03955 [QNF53343.1]
GH76
  DJ580_17255 [QNF52429.1]
GHnc
  DJ580_11820 [QNF51502.1]
  DJ580_14705 [QNF51996.1]
  DJ580_15745 [QNF52173.1]
  DJ580_03480 [QNF50069.1]
  DJ580_02830 [QNF49954.1]
  DJ580_10495 [QNF51270.1]
GT1
  DJ580_02675 [QNF49926.1]
  DJ580_08865 [QNF50983.1]
  DJ580_02960 [QNF49979.1]
  DJ580_07710 [QNF50785.1]
  DJ580_07500 [QNF50745.1]
  DJ580_10355 [QNF51243.1]
  DJ580_19585 [QNF52828.1]
GT2
  DJ580_00620 [QNF49553.1]
  DJ580_08150 [QNF50859.1]
  DJ580_09510 [QNF51098.1]
  DJ580_20350 [QNF52969.1]
  DJ580_21035 [QNF53080.1]
  DJ580_18615 [QNF52664.1]
  DJ580_02775 [QNF53321.1]
GT4
  DJ580_01180 [QNF49656.1]
  DJ580_05535 [QNF50414.1]
  DJ580_07875 [QNF50811.1]
  DJ580_07855 [QNF50808.1]
  DJ580_13700 [QNF51821.1]
  DJ580_09620 [QNF51116.1]
  DJ580_03950 [QNF50151.1]
  DJ580_17820 [QNF52528.1]
  DJ580_07860 [QNF53439.1]
  DJ580_16670 (MshA) [QNF52327.1]
  DJ580_18725 [QNF52680.1]
  DJ580_16180 [QNF52244.1]
  DJ580_18680 [QNF52674.1]
GT20
  DJ580_00550 [QNF49541.1]
GT26
  DJ580_18675 [QNF52673.1]
GT28
  DJ580_07755 [QNF50794.1]
  DJ580_05725 (MurG) [QNF53390.1]
GT35
  DJ580_13940 [QNF51862.1]
GT39
  DJ580_14980 [QNF53596.1]
GT51
  DJ580_21225 [QNF53731.1]
  DJ580_19900 [QNF52887.1]
GT53
  DJ580_20195 [QNF53706.1]
  DJ580_10345 [QNF53494.1]
  DJ580_20190 [QNF52940.1]
GT81
  DJ580_13740 [QNF51828.1]
GT85
  DJ580_20260 [QNF52952.1]
GT87
  DJ580_13900 [QNF51855.1]
  DJ580_20830 [QNF53044.1]
GT89
  DJ580_18600 [QNF52662.1]
GTnc
  DJ580_09795 [QNF51140.1]
GTnc+GT4
  DJ580_18690 [QNF52675.1]
CE1
  DJ580_18435 [QNF52635.1]
CE4
  DJ580_14495 [QNF51959.1]
  DJ580_20965 [QNF53067.1]
CE9
  DJ580_15895 [QNF53616.1]
CE14
  DJ580_14475 (McA) [QNF51955.1]
  DJ580_13840 (MshB) [QNF51845.1]
CEnc
  DJ580_05225 [QNF50363.1]
CBM48+GH13
  DJ580_09230 (TreZ) [QNF51046.1]
  DJ580_03875 (GlgX) [QNF50136.1]
  DJ580_13150 [QNF51725.1]
CBM50
  DJ580_06505 [QNF50578.1]